Two-component system - Geobacillus kaustophilus
KEGG pathway gka02020
Organism: Geobacillus kaustophilus (Prokaryotes > Bacteria > Bacilli > Geobacillus)
Genes are placed on KEGG's reference pathway by orthology. The organism may not use every step.
Class: Environmental Information Processing > Signal transduction

Two-component signal transduction systems enable bacteria to sense, respond, and adapt to changes in their environment or in their intracellular state. Each two-component system consists of a sensor protein-histidine kinase (HK) and a response regulator (RR). In the prototypical two-component pathway, the sensor HK phosphorylates its own conserved His residue in response to a signal(s) in the environment. Subsequently, the phosphoryl group of HK is transferred onto a specific Asp residue on the RR. The activated RR can then effect changes in cellular physiology, often by regulating gene expression. Two-component pathways thus often enable cells to sense and respond to stimuli by inducing changes in transcription.

## Interactions and regulation (reference wiring, genes placed by orthology)
- Orthophosphate is linked to GK0907 [phoR]/GK2731 [phoR] (relation type not given).
- GK0907 [phoR]/GK2731 [phoR] activates GK2732 [phoB1] by phosphorylation.
- GK2732 [phoB1] induces expression of GK2701 [ALP].
- GK3151 [degS] activates GK3150 [degU] by phosphorylation.
- Potassium cation activates GK3245 [kdpD].
- Bacitracin/Ramoplanin A2/Vancomycin is linked to GK0433 [liaS] (relation type not given).
- GK0433 [liaS] activates GK0434 [liaR] by phosphorylation.
- GK0434 [liaR] induces expression of GK0430 [liaI], GK0431 [liaH], GK0433 [liaS] and GK0434 [liaR].
- Oxygen is linked to GK2278 [resE] (relation type not given).
- GK2278 [resE] activates GK2279 [resD] by phosphorylation.
- GK2279 [resD] induces expression of ctaA/GK1669 [COX15].
- GK3473 [vicK] activates GK3474 [vicR] by phosphorylation.
- GK2086 [nreC] induces expression of GK2086 [nreC], GK1827 [narJ] and GK1828 [narI].
- Bacitracin is linked to GK2341 [bceS] (relation type not given).
- GK2341 [bceS] activates GK2340 [bceR] by phosphorylation.
- GK2340 [bceR] induces expression of GK2342 [bceA] and GK2343 [bceB].
- GK3061 [rpoN] induces expression of GK2626 [pilA].
- The complex of cheA + GK0369 [mcp] group (GK0369 [mcp], GK1020 [mcp], GK1311 [mcp], GK3372 [mcp]) + cheW/GK2346 [cheW] activates cheY/GK1340 [cheY] and cheB by phosphorylation.
- cheB inhibits GK0369 [mcp] group by demethylation.
- cheR activates GK0369 [mcp] group by methylation.
- GK2156 [arlS] activates GK2157 [arlR] by phosphorylation.
- GK0307 [nisK] activates GK0306 [nisR] by phosphorylation.
- GK0306 [nisR] induces expression of GK0286 [nisA]/GK0294 [nisA], GK0300 [lanB], GK0304 [lanC], GK0303 [nisT], GK0307 [nisK], GK0306 [nisR], GK0309 [nisI], GK0312 [nisF], GK0311 [nisE] and GK0310 [nisG].
- kinB/GK1832 [kinB] activates spo0F by phosphorylation.
- spo0F activates spo0B by phosphorylation.
- spo0B activates spo0A by phosphorylation.
- GK0944 [kinE] activates spo0F and spo0A by phosphorylation.
- Succinate/Fumarate is linked to GK0559 [dctS] (relation type not given).
- GK0559 [dctS] activates GK0558 [dctR] by phosphorylation.
- GK0558 [dctR] induces expression of GK0561 [dctA].
- GK0560 [dctP]/GK1971 [dctP]/GK1974 [dctP] activates GK0559 [dctS].
- L-Glutamine is linked to GK1980 [glnK] (relation type not given).
- GK1980 [glnK] activates GK1981 [glnL] by phosphorylation.
- GK1981 [glnL] induces expression of GK2125 [glsA].
- GK1912 [yesM] activates GK1366 [yesN]/GK1911 [yesN]/GK3208 [yesN] by phosphorylation.
- GK3139 [flgM] inhibits sigD.

## Genes
- GK0907: two-component sensor histidine kinase [K07636; EC 2.7.13.3]
- GK2731: two-component sensor histidine kinase (phosphate regulation) [K07636; EC 2.7.13.3]
- GK2732: two-component response regulator (phosphate regulation) [K07658]
- GK2701: alkaline phosphatase [K01077; EC 3.1.3.1]
- GK2463: phosphate ABC transporter (phosphate-binding protein) [K02040]
- GK3436: phosphate ABC transporter (substrate-binding protein) [K02040]
- GK0332: serine protease Do [K04771; EC 3.4.21.107]
- hag (GK3131): flagellin protein [K02406]
- fliC (GK3142): flagellar protein [K02406]
- sigD (GK1246): DNA-directed RNA polymerase sigma-28 factor (sigma-D) [K02405]
- motA (GK2530): motility protein A (flagellar motor rotation) [K02556]
- GK3245: K+-transporting ATPase d chain [K07646; EC 2.7.13.3]
- GK3248: K+-transporting ATPase a chain [K01546]
- GK3247: K+-transporting ATPase b chain [K01547; EC 7.2.2.6]
- GK3246: K+-transporting ATPase c chain [K01548]
- GK2278: two-component sensor histidine kinase [K07651; EC 2.7.13.3]
- GK2279: two-component response regulator [K07775]
- ctaA (GK1080): heme O oxygenase [K02259; EC 1.17.99.9]
- GK1669: cytochrome aa3 controlling protein [K02259; EC 1.17.99.9]
- GK3473: two-component sensor histidine kinase [K07652; EC 2.7.13.3]
- GK3474: two-component response regulator [K07668]
- dnaA (GK0001): chromosome replication initiator protein [K02313]
- GK2341: two-component sensor histidine kinase [K11629; EC 2.7.13.3]
- GK2340: two-component response regulator [K11630]
- GK2342: ABC transporter (ATP-binding protein) [K11631]
- GK2343: ABC transporter (permease) [K11632]
- GK1581: D-alanyl-D-alanine carboxypeptidase [K07260; EC 3.4.17.14]
- GK2156: two-component sensor histidine kinase [K18940; EC 2.7.13.3]
- GK2157: two-component response regulator [K18941]
- GK0307: lantibiotic biosynthesis protein (sensory transduction protein kinase) [K20487; EC 2.7.13.3]
- GK0306: lantibiotic biosynthesis protein (response regulator) [K20488]
- GK0286: lantibiotic precursor [K20482]
- GK0294: lantibiotic precursor [K20482]
- GK0300: lantibiotic biosynthesis protein [K20483; EC 3.13.2.4]
- GK0304: lantibiotic biosynthesis protein [K20484; EC 3.13.2.4]
- GK0303: lantibiotic ABC transporter (ATP-binding protein) [K20485]
- GK0309: lantibiotic biosynthesis protein [K20489]
- GK0312: lantibiotic ABC transporter (ATP-binding protein) [K20490]
- GK0311: lantibiotic ABC transporter (permease) [K20491]
- GK0310: lantibiotic ABC transporter (permease) [K20492]
- kinB (GK1614): two-component sensor histidine kinase [K07697; EC 2.7.13.3]
- GK1832: two-component sensor histidine kinase [K07697; EC 2.7.13.3]
- GK0944: two-component sensor histidine kinase [K13533; EC 2.7.13.3]
- spo0F (GK3387): stage 0 sporulation protein F (two-component response regulator, sporulation initiation phosphotransferase F) [K02490]
- spo0B (GK2607): stage 0 sporulation protein B (sporulation initiation phosphoprotein) [K06375; EC 2.7.-.-]
- spo0A (GK2387): stage 0 sporulation protein A (two-component response regulator) [K07699]
- GK0559: two-component sensor histidine kinase [K11691; EC 2.7.13.3]
- GK0558: two-component response regulator [K11692]
- GK1440: malic enzyme [K00027; EC 1.1.1.38]
- GK1534: malate dehydrogenase (malic enzyme) [K00027; EC 1.1.1.38]
- GK2273: hypothetical conserved protein [K08082; EC 2.7.13.3]
- GK0462: oxalate:formate antiporter [K08177]
- GK1828: nitrate reductase gamma subunit [K00374; EC 1.7.5.1, 1.7.99.-]
- GK1827: nitrate reductase delta subunit [K00373]
- GK3133: carbon storage regulator [K03563]
- GK3151: two-component sensor histidine kinase (degradative enzyme regulator / competence regulator) [K07777; EC 2.7.13.3]
- GK3150: two-component response regulator (extracellular proteinase response regulator) [K07692]
- GK0433: two-component sensor histidine kinase [K11617; EC 2.7.13.3]
- GK0434: two-component response regulator [K11618]
- GK0430: hypothetical conserved protein [K11619]
- GK0431: hypothetical conserved protein [K11620]
- GK0432: hypothetical conserved protein [K11622]
- GK2086: two component response regulator [K07696]
- glnA (GK1327): glutamine synthetase (glutamate-ammonia ligase) [K01915; EC 6.3.1.2]
- GK1637: glutamate-ammonia ligase [K01915; EC 6.3.1.2]
- GK1658: acetyl-CoA C-acetyltransferase [K00626; EC 2.3.1.9]
- GK3397: acetyl-CoA acetyltransferase [K00626; EC 2.3.1.9]
- GK0561: C4-dicarboxylate transport system (permease) [K11103]
- GK3061: DNA-directed RNA polymerase sigma-54 factor (sigma-L) [K03092]
- GK2626: hypothetical conserved protein [K02650]
- cheR (GK2208): chemotactic methyltransferase [K00575; EC 2.1.1.80]
- GK0369: methyl-accepting chemotaxis protein [K03406]
- GK1020: methyl-accepting chemotaxis protein [K03406]
- GK1311: methyl-accepting chemotaxis protein [K03406]
- GK3372: methyl-accepting chemotaxis protein [K03406]
- cheW (GK1243): chemotaxis signal transduction protein [K03408]
- GK2346: chemotaxis protein [K03408]
- cheA (GK1242): two-component sensor histidine kinase (chemotaxis protein) [K03407; EC 2.7.13.3]
- cheY (GK1232): two-component response regulator involved in modulation of flagellar [K03413]
- GK1340: two-component response regulator [K03413]
- cheB (GK1241): methyl-accepting chemotaxis protein (MCP)-glutamate methylesterase (two-component response regulator) [K03412; EC 3.1.1.61, 3.5.1.44]
- GK0560: C4-dicarboxylate transport system (substrate-bindindg protein) [K11688]
- GK1971: C4-dicarboxylate transport system (C4-dicarboxylate-binding protein) [K11688]
- GK1974: C4-dicarboxylate transport system (C4-dicarboxylate-binding protein) [K11688]
- GK1973: transporter [K11689]
- GK1972: transporter [K11690]
- GK1980: two-component sensor histidine kinase [K07717; EC 2.7.13.3]
- GK1981: two-component response regulator [K07719]
- GK2125: glutaminase [K01425; EC 3.5.1.2]
- GK1912: two-component sensor histidine kinase [K07718; EC 2.7.13.3]
- GK1366: hypothetical protein [K07720]
- GK1911: two-component response regulator [K07720]
- GK3208: two-component response regulator [K07720]
- GK0604: cytochrome bd-type ubiquinol oxidase subunit I [K00425; EC 7.1.1.7]
- GK2084: cytochrome bd-type ubiquinol oxidase subunit I [K00425; EC 7.1.1.7]
- GK0605: cytochrome bd-type ubiquinol oxidase subunit II [K00426; EC 7.1.1.7]
- GK2083: cytochrome bd-type ubiquinol oxidase subunit II [K00426; EC 7.1.1.7]
- GK0419: protein-tyrosine phosphatase [K25307; EC 3.1.3.48]
- GK3139: anti-sigma factor repressor of sigma-D-dependent transcription (negative regulator of flagellin synthesis) (anti-sigma-D factor) [K02398]
